Organism: Thelohanellus kitauei. Proteins placed by automatic annotation (unreviewed entries).

Member: ribonucleoside-diphosphate reductase (EC 1.17.4.1). Genes: RF11_09318 (A0A0C2MCQ0)
  a 2'-deoxyribonucleoside 5'-diphosphate + [thioredoxin]-disulfide + H2O = a ribonucleoside 5'-diphosphate + [thioredoxin]-dithiol [RHEA:23252]

Pathway: DNA replication (genetic information processing) in Thelohanellus kitauei.
